Organism: Dictyobacter arantiisoli. Proteins placed by automatic annotation (unreviewed entries).

Member: cytochrome-c oxidase (EC 7.1.1.9). Genes: KDI_18730 (A0A5A5TBD1)
  4 Fe(II)-[cytochrome c] + O2 + 8 H(+)(in) = 4 Fe(III)-[cytochrome c] + 2 H2O + 4 H(+)(out) [RHEA:11436]

Pathway: oxidative phosphorylation (energy metabolism) in Dictyobacter arantiisoli.
